Organism: Acidiphilium multivorum AIU301, genome GCF_000202835.1 (Alphaproteobacteria); 11 of 14 orthologous groups of one pathway present.

- GlnS, Glutamyl-tRNA synthetase (COG0008; EC 6.1.1.17): ACMV_RS06790 (WP_013639950.1, 281 aa), ACMV_RS10965 (WP_013640466.1, 466 aa), ACMV_RS14910 (WP_013640949.1, 444 aa)
  tRNA(Glu) + L-glutamate + ATP = L-glutamyl-tRNA(Glu) + AMP + diphosphate
- HemB, Delta-aminolevulinic acid dehydratase (porphobilinogen synthase) (COG0113; EC 4.2.1.24): ACMV_RS00990 (WP_007422237.1, 331 aa)
  2 5-aminolevulinate = porphobilinogen + 2 H2O + H(+)
- HemC, Porphobilinogen deaminase (COG0181; EC 2.5.1.61): ACMV_RS00725 (WP_035186576.1, 333 aa)
  4 porphobilinogen + H2O = hydroxymethylbilane + 4 NH4(+)
- HemD, Uroporphyrinogen-III synthase (COG1587; EC 4.2.1.75): ACMV_RS00720 (WP_035186575.1, 237 aa)
  hydroxymethylbilane = uroporphyrinogen III + H2O
- HemE, Uroporphyrinogen-III decarboxylase (COG0407; EC 4.1.1.37): ACMV_RS13880 (WP_013640843.1, 358 aa)
  uroporphyrinogen III + 4 H(+) = coproporphyrinogen III + 4 CO2
- HemF, Coproporphyrinogen III oxidase, oxygen-dependent (COG0408; EC 1.3.3.3): ACMV_RS16335 (WP_013641122.1, 307 aa)
  coproporphyrinogen III + O2 + 2 H(+) = protoporphyrinogen IX + 2 CO2 + 2 H2O
- HemN, Coproporphyrinogen III oxidase, SAM-dependent (COG0635; EC 1.3.98.3): ACMV_RS07980 (WP_013640083.1, 444 aa), ACMV_RS08670 (WP_013640151.1, 382 aa)
  coproporphyrinogen III + 2 S-adenosyl-L-methionine = protoporphyrinogen IX + 2 5'-deoxyadenosine + 2 L-methionine + 2 CO2
- FldA, Protoporphyrinogen IX dehydrogenase (menaquionone) (COG0716; EC 1.3.5.3): ACMV_RS13785 (WP_012040073.1, 163 aa)
  protoporphyrinogen IX + 3 a quinone = protoporphyrin IX + 3 a quinol
- HemJ, Protoporphyrinogen oxidase HemJ (COG1981; EC 1.3.99.-): ACMV_RS10350 (WP_013640410.1, 148 aa), ACMV_RS13865 (WP_007422351.1, 149 aa)
- HemH, Protoheme ferro-lyase (ferrochelatase) (COG0276; EC 4.99.1.1): ACMV_RS13875 (WP_007422353.1, 362 aa)
- CysG2, Siroheme synthase (precorrin-2 oxidase/ferrochelatase domain) (COG1648; EC 1.3.1.76): ACMV_RS15575 (WP_013641035.1, 186 aa), ACMV_RS18005 (WP_013635001.1, 194 aa)
  precorrin-2 + NAD(+) = sirohydrochlorin + NADH + 2 H(+)
Not found in this genome: HemA (COG0373), HemL (COG0001), HemY (COG1232)

Pathway or system: Heme biosynthesis.
